Arginine biosynthesis - Helicobacter pylori 26695
KEGG pathway hpy00220
Organism: Helicobacter pylori 26695 (Prokaryotes > Bacteria > Campylobacterota > Helicobacter)
Derived from the reference map by orthology, which does not show that the pathway is active here.
Class: Metabolism > Amino acid metabolism

Reactions
* Ammonia => L-Glutamine. ATP + L-Glutamate + Ammonia <=> ADP + Orthophosphate + L-Glutamine (R00253, EC 6.3.1.2). Catalysed by glutamine synthetase: HP_0512.
* L-Glutamine => Carbamoyl phosphate. 2 ATP + L-Glutamine + HCO3- + H2O <=> 2 ADP + Orthophosphate + L-Glutamate + Carbamoyl phosphate (R00575, EC 6.3.5.5). Catalysed by carbamoyl-phosphate synthase large subunit: HP_0919; carbamoyl-phosphate synthase small subunit: HP_1237.
* L-Arginine => L-Ornithine + Urea. L-Arginine + H2O <=> L-Ornithine + Urea (R00551, EC 3.5.3.1). Catalysed by arginase: HP_1399.
* L-Glutamate <=> Ammonia. L-Glutamate + NADP+ + H2O <=> 2-Oxoglutarate + Ammonia + NADPH + H+ (R00248, EC 1.4.1.4). Catalysed by glutamate dehydrogenase (NADP+): HP_0380.
* L-Glutamine => Ammonia. L-Glutamine + H2O <=> L-Glutamate + Ammonia (R00256, EC 6.3.5.5). Catalysed by carbamoyl-phosphate synthase large subunit: HP_0919; carbamoyl-phosphate synthase small subunit: HP_1237.
* Urea => Ammonia + HCO3-. Urea + 2 H2O <=> HCO3- + 2 Ammonia (R13420, EC 3.5.1.5). Catalysed by urease subunit alpha: HP_0072; urease subunit gamma/beta: HP_0073.
* 2-Oxoglutarate => L-Glutamate. L-Aspartate + 2-Oxoglutarate <=> Oxaloacetate + L-Glutamate (R00355, EC 2.6.1.1). Catalysed by aspartate aminotransferase: HP_0672.
